Chlorophyll a biosynthesis II

Organism: Citrus clementina
Source: Plant Reactome R-CCL-1119605; GO: chlorophyll biosynthetic process (GO:0015995)

Inferred computationally, by protein orthology, from the curated rice pathway; names of forms and residue numbers follow that pathway's proteins.

Parent pathway: Cofactor biosyntheses

Steps in order:

Step 1: geranylgeranyl-chlorophyll a+NADPH->dihydrogeranylgeranyl-chlorophyll a+NADP+
Equation: geranylgeranyl-chlorophyll a + NADPH -> dihydrogeranylgeranyl-chlorophyll a + NADP+
Takes place in: plastid stroma
Enzyme or catalyst: LOC18045777
Followed by: step 2

Step 2: dihydrogeranylgeranyl-chlorophyll a+NADPH->tetrahydrogeranylgeranyl-chlorophyll a+NADP+
Equation: dihydrogeranylgeranyl-chlorophyll a + NADPH -> tetrahydrogeranylgeranyl-chlorophyll a + NADP+
Takes place in: plastid stroma
Enzyme or catalyst: LOC18045777
Followed by: step 3

Step 3: tetrahydrogeranylgeranyl-chlorophyll a+NADPH->chlorophyll a+NADP+
Equation: tetrahydrogeranylgeranyl-chlorophyll a + NADPH -> chlorophyll a + NADP+
Takes place in: plastid stroma
Enzyme or catalyst: LOC18045777

Members (1): LOC18045777